EMBL GEMs Agrobacterium vitis S4: Glycine and Serine Metabolism
Organism: Agrobacterium vitis S4
9 reactions and 11 genes.
The model file names no subsystems; reactions are grouped by the subsystem or pathway that their identifiers have in BiGG, VMH, KEGG or MetaCyc, so a group may be only a fragment of its pathway.

1. D-serine dehydrogenase
   Nicotinamide adenine dinucleotide phosphate + D-Serine ⇌ 2-Aminomalonate semialdehyde + H+ + Nicotinamide adenine dinucleotide phosphate - reduced  (cytosol)
   Genes: WP_015918688.1

2. L-serine dehydrogenase, EC 1.1.1.276
   Nicotinamide adenine dinucleotide phosphate + L-Serine ⇌ 2-Aminomalonate semialdehyde + H+ + Nicotinamide adenine dinucleotide phosphate - reduced  (cytosol)
   Genes: WP_015917304.1 or WP_015918688.1

3. Glycerate kinase, EC 2.7.1.31
   ATP + (R)-Glycerate → D-Glycerate 2-phosphate + ADP + H+  (cytosol)
   Genes: WP_041697421.1

4. Phosphoglycerate dehydrogenase, EC 1.1.1.95
   3-Phospho-D-glycerate + Nicotinamide adenine dinucleotide → 3-Phosphohydroxypyruvate + H+ + Nicotinamide adenine dinucleotide - reduced  (cytosol)
   Genes: WP_015917003.1 or WP_015918249.1

5. Phosphoserine transaminase, EC 2.6.1.52
   3-Phosphohydroxypyruvate + L-Glutamate → 2-Oxoglutarate + O-Phospho-L-serine  (cytosol)
   Genes: WP_015917004.1

6. Phosphoserine phosphatase (L-serine), EC 3.1.3.3
   H2O + O-Phospho-L-serine → Phosphate + L-Serine  (cytosol)
   Genes: WP_015916446.1

7. Glycine hydroxymethyltransferase, reversible, EC 2.1.2.1
   L-Serine + 5,6,7,8-Tetrahydrofolate ⇌ Glycine + H2O + 5,10-Methylenetetrahydrofolate  (cytosol)
   Genes: WP_015915578.1 or WP_015916831.1

8. Glycine C-acetyltransferase, EC 2.3.1.37
   Acetyl-CoA + Glycine ⇌ L-2-Amino-3-oxobutanoate + Coenzyme A  (cytosol)
   Genes: WP_015917553.1

9. L-serine deaminase, EC 4.3.1.19
   L-Serine → Ammonium + Pyruvate  (cytosol)
   Genes: WP_015916296.1

Genes: WP_015918688.1, WP_015915578.1, WP_015916831.1, WP_015917553.1, WP_041697421.1, WP_015917304.1, WP_015917003.1, WP_015918249.1, WP_015917004.1, WP_015916446.1, WP_015916296.1